Pyridoxal 5'-phosphate biosynthesis in Micromonospora arborensis

Class: Cofactor biosynthesis. Proteins placed by automatic annotation (unreviewed entries).

Member: pyridoxal 5'-phosphate synthase (glutamine hydrolyzing) (EC 4.3.3.6). Genes: pdxS (C7C45_18725, A0A318NKN5)
  aldehydo-D-ribose 5-phosphate + D-glyceraldehyde 3-phosphate + L-glutamine = pyridoxal 5'-phosphate + L-glutamate + phosphate + 3 H2O + H(+) [RHEA:31507]
Member: pyridoxal 5'-phosphate synthase (glutamine hydrolyzing) (EC 4.3.3.6); glutaminase (EC 3.5.1.2). Genes: pdxT (C7C45_18730, A0A318NLY6)
  aldehydo-D-ribose 5-phosphate + D-glyceraldehyde 3-phosphate + L-glutamine = pyridoxal 5'-phosphate + L-glutamate + phosphate + 3 H2O + H(+) [RHEA:31507]
  L-glutamine + H2O = L-glutamate + NH4(+) [RHEA:15889]
